1206722.4 (emmamglass/ProbioticsAndWomensHealth): Monoterpenoid biosynthesis
Organism: Nocardia araoensis NBRC 100135
7 reactions and 4 genes.
The model file names no subsystems; reactions are grouped by the subsystem or pathway that their identifiers have in BiGG, VMH, KEGG or MetaCyc, so a group may be only a fragment of its pathway.
Identifiers like sur:STAUR_6105 are KEGG genes, often of other species, which seem to stand in for this genome's matching genes.

- (+)-Linalool + NADH + O2 + H+ -> (E)-3,7-Dimethylocta-1,6-diene-3,8-diol + H2O + NAD in the cytosol. (+)-linalool,NADH:oxygen oxidoreductase (8-hydroxylating) (EC 1.14.13.151), encoded by sur:STAUR_6105.
- NADH + O2 + H+ + (E)-3,7-Dimethylocta-1,6-diene-3,8-diol -> (2E)-6-hydroxy-2,6-dimethylocta-2,7-dienal + 2 H2O + NAD in the cytosol. 8-hydroxylinalool,NADH:oxygen 8-oxidoreductase (EC 1.14.13.-, 1.14.13.151), encoded by sur:STAUR_6105.
- (-)-3,7-dimethyl-1,6-octadien-3-ol + NADH + O2 + H+ -> H2O + NAD + (E)-3,7-Dimethylocta-1,6-diene-3,8-diol in the cytosol. (-)-linalool,NADH:oxygen oxidoreductase (8-hydroxylating) (EC 1.14.13.151), encoded by sur:STAUR_6105.
- (+)-trans-Carveol + NAD <-> Carvol + NADH + H+ in the cytosol. (+)-trans-carveol: NAD+ oxidoreductase (EC 1.1.1.275), encoded by mfj:MFLOJ_57020 or sacg:FDZ84_29705.
- NADP + (-)-trans-Carveol <-> NADPH + H+ + Carvol in the cytosol. Carveol Dehydrogenase (EC 1.1.1.243), encoded by ag:AAC25032.
- NADPH + O2 + H+ + Limonene -> (-)-trans-Carveol + H2O + NADP in the cytosol. (-)-Limonene,NADPH:oxygen oxidoreductase (6-hydroxylating) (EC 1.14.13.48), encoded by ag:AAC25032.
- NADPH + O2 + H+ + Limonene -> Perillyl alcohol + H2O + NADP in the cytosol. (-)-Limonene,NADPH:oxygen oxidoreductase (7-hydroxylating) (EC 1.14.13.49), encoded by ag:AAC25032.

Genes: sur:STAUR_6105, mfj:MFLOJ_57020, sacg:FDZ84_29705, ag:AAC25032